Organism: Bifidobacterium tsurumiense. Proteins placed by automatic annotation (unreviewed entries).

Sub-pathway: pyridoxine 5'-phosphate from D-erythrose 4-phosphate
Step 3 of 5: phosphoserine transaminase (EC 2.6.1.52). Genes: serC (BITS_0009, A0A087EC50)
  O-phospho-L-serine + 2-oxoglutarate = 3-phosphooxypyruvate + L-glutamate [RHEA:14329]
  4-(phosphooxy)-L-threonine + 2-oxoglutarate = (R)-3-hydroxy-2-oxo-4-phosphooxybutanoate + L-glutamate [RHEA:16573]

Pathway: pyridoxine 5'-phosphate biosynthesis (cofactor biosynthesis) in Bifidobacterium tsurumiense.
